RNA processing > RNA 3'-end processing > snRNA maturation > DSP snRNA processing complex
Sequoiadendron giganteum, MapMan bin assignment (PLAZA 5.0)

Identifier: 16.3.2.1
Parent bin: RNA processing > RNA 3'-end processing > snRNA maturation
Child terms with annotated genes: RNA processing > RNA 3'-end processing > snRNA maturation > DSP snRNA processing complex > component DSP1 (1); RNA processing > RNA 3'-end processing > snRNA maturation > DSP snRNA processing complex > component DSP2 (1); RNA processing > RNA 3'-end processing > snRNA maturation > DSP snRNA processing complex > component DSP3/SIEL (1); RNA processing > RNA 3'-end processing > snRNA maturation > DSP snRNA processing complex > component DSP4 (3); RNA processing > RNA 3'-end processing > snRNA maturation > DSP snRNA processing complex > nuclease component CPSF73-I (2)

RNA processing > RNA 3'-end processing > snRNA maturation > DSP snRNA processing complex > component DSP1 (1):
SEGI_31831

RNA processing > RNA 3'-end processing > snRNA maturation > DSP snRNA processing complex > component DSP2 (1):
SEGI_26527

RNA processing > RNA 3'-end processing > snRNA maturation > DSP snRNA processing complex > component DSP3/SIEL (1):
SEGI_17367

RNA processing > RNA 3'-end processing > snRNA maturation > DSP snRNA processing complex > component DSP4 (3):
SEGI_00327, SEGI_06522, SEGI_36037

RNA processing > RNA 3'-end processing > snRNA maturation > DSP snRNA processing complex > nuclease component CPSF73-I (2):
SEGI_00225, SEGI_19065
